Tetrahydrofolate biosynthesis in Brumicola pallidula DSM 14239 = ACAM 615

Class: Cofactor biosynthesis. Proteins placed by automatic annotation (unreviewed entries).

Sub-pathway: 2-amino-4-hydroxy-6-hydroxymethyl-7,8-dihydropteridine diphosphate from 7,8-dihydroneopterin triphosphate
Step 3 of 4: dihydroneopterin aldolase (EC 4.1.2.25). Genes: folB (GPAL_3199, K7A3H0)
  7,8-dihydroneopterin = 6-hydroxymethyl-7,8-dihydropterin + glycolaldehyde [RHEA:10540]

Sub-pathway: 7,8-dihydrofolate from 2-amino-4-hydroxy-6-hydroxymethyl-7,8-dihydropteridine diphosphate and 4-aminobenzoate
Step 1 of 2: dihydropteroate synthase (EC 2.5.1.15). Genes: folP (GPAL_1398, K6ZY81)
  (7,8-dihydropterin-6-yl)methyl diphosphate + 4-aminobenzoate = 7,8-dihydropteroate + diphosphate [RHEA:19949]
Step 2 of 2: tetrahydrofolate synthase (EC 6.3.2.17); dihydrofolate synthase (EC 6.3.2.12). Genes: folC (GPAL_1815, K6ZEA4)
  (6S)-5,6,7,8-tetrahydrofolyl-(gamma-L-Glu)(n) + L-glutamate + ATP = (6S)-5,6,7,8-tetrahydrofolyl-(gamma-L-Glu)(n+1) + ADP + phosphate + H(+) [RHEA:10580]
  7,8-dihydropteroate + L-glutamate + ATP = 7,8-dihydrofolate + ADP + phosphate + H(+) [RHEA:23584]
  (6R)-5,10-methylenetetrahydrofolyl-(gamma-L-Glu)(n) + L-glutamate + ATP = (6R)-5,10-methylenetetrahydrofolyl-(gamma-L-Glu)(n+1) + ADP + phosphate + H(+) [RHEA:51912]
  10-formyltetrahydrofolyl-(gamma-L-Glu)(n) + L-glutamate + ATP = 10-formyltetrahydrofolyl-(gamma-L-Glu)(n+1) + ADP + phosphate + H(+) [RHEA:51904]

Sub-pathway: 5,6,7,8-tetrahydrofolate from 7,8-dihydrofolate
Step 1 of 1: dihydrofolate reductase (EC 1.5.1.3). Genes: folA (GPAL_1095, K6Y5B0)
  (6S)-5,6,7,8-tetrahydrofolate + NADP(+) = 7,8-dihydrofolate + NADPH + H(+) [RHEA:15009]

Not placed at a step:
Other members. Genes: folK (GPAL_3200, K6Z1F4), folK (GPAL_3092, K6ZM39)
